Organism: Pisum sativum
Source: MapMan bin assignment (PLAZA 5.0)

Transport protein (1):
Psat2g050120

Sulfhydryl oxidase (3):
Psat4g180760 Psat7g087120 Psat6g139520

MapMan bin: Coenzyme metabolism > iron-sulfur cluster assembly machinery > mitochondrial ISC system > export machinery
Identifier: 7.11.2.3
Parent bin: Coenzyme metabolism > iron-sulfur cluster assembly machinery > mitochondrial ISC system
Child terms with annotated genes: Coenzyme metabolism > iron-sulfur cluster assembly machinery > mitochondrial ISC system > export machinery > transport protein (ATM) (1); Coenzyme metabolism > iron-sulfur cluster assembly machinery > mitochondrial ISC system > export machinery > sulfhydryl oxidase (ERV1) (3)
